Phospholipid metabolism in Paenibacillus sacheonensis

Class: Lipid metabolism. Proteins placed by automatic annotation (unreviewed entries).

Member: acyl phosphate:glycerol-3-phosphate acyltransferase (EC 2.3.1.275). Genes: plsY (GT003_18470, A0A7X4YT06), plsY (GT003_08530, A0A7X5BW34)
  an acyl phosphate + sn-glycerol 3-phosphate = a 1-acyl-sn-glycero-3-phosphate + phosphate [RHEA:34075]
Member: phosphate acyltransferase (EC 2.3.1.274). Genes: plsX (GT003_09020, A0A7X4YPA2)
  a fatty acyl-[ACP] + phosphate = an acyl phosphate + holo-[ACP] [RHEA:42292]
